Organism: Digitaria exilis
Source: MapMan bin assignment (PLAZA 5.0)

Genes assigned to this bin (3):
- Dexi4A01G0020410
- Dexi4B01G0019820
- Dexi4B01G0019830

MapMan bin: Vesicle trafficking > Golgi-ER retrograde trafficking > vesicle tethering > COG tethering complex > component COG7
Identifier: 22.2.3.1.7
Parent bin: Vesicle trafficking > Golgi-ER retrograde trafficking > vesicle tethering > COG tethering complex
